One subsystem of Gut microbiome atlas model msp_1419, a genome-scale metabolic model of unclassified Sutterella (metagenomic species pangenome msp_1419): 10 reactions.
The model file names no subsystems; reactions are grouped by the subsystem or pathway that their identifiers have in BiGG, VMH, KEGG or MetaCyc, so a group may be only a fragment of its pathway.

- CMP-KDO + Lipid IV(A) <=> CMP + KDO-lipid IV(A) in the cytosol. 3-deoxy-D-manno-octulosonic acid transferase (EC 2.-.-.-), no gene assigned.
- CMP-KDO + KDO-lipid IV(A) <=> CMP + kdo2-lipid iva in the cytosol. 3-deoxy-D-manno-octulosonic acid transferase (EC 2.-.-.-), no gene assigned.
- kdo2-lipid iva + Dodecanoyl-ACP => Lauroyl-KDO2-lipid IV(A) + ACP in the cytosol. Endotoxin Synthesis (lauroyl transferase) (EC 2.3.1.-), no gene assigned.
- Sedoheptulose7-phosphate <=> D-Glycero-D-manno-heptose7-phosphate in the cytosol. sedoheptulose 7-phosphate isomerase (EC 5.-.-.-), no gene assigned.
- ATP + D-Glycero-D-manno-heptose7-phosphate => ADP + D-Glycero-D-manno-heptose1-7-bisphosphate in the cytosol. D-glycero-D-manno-heptose 7-phosphate kinase (EC 2.7.-.-, 2.7.1.-), no gene assigned.
- H2O + D-Glycero-D-manno-heptose1-7-bisphosphate => Phosphate + H+ + D-Glycero-D-manno-heptose1-phosphate in the cytosol. D-glycero-D-manno-heptose 1,7-bisphosphate phosphatase (EC 3.1.-.-), no gene assigned.
- ATP + D-Glycero-D-manno-heptose1-phosphate <=> PPi + ADP-D-glycero-D-manno-heptose in the cytosol. D-glycero-D-manno-hepose 1-phosphate adenyltransferase (EC 2.7.-.-, 2.7.7.-), no gene assigned.
- ADP-D-glycero-D-manno-heptose <=> ADP-L-glycero-D-manno-heptose in the cytosol. ADP-D-glycero-D-manno-heptose 6-epimerase (EC 5.1.3.20), no gene assigned.
- UDP-N-acetylglucosamine + HMA => UDP-3-O-(beta-hydroxymyristoyl)-N-acetylglucosamine + ACP in the cytosol. (R)-3-Hydroxytetradecanoly-[acyl-carrier-protein]:UDP-N-acetyl- (EC 2.3.1.129), no gene assigned.
- H2O + UDP-3-O-(beta-hydroxymyristoyl)-N-acetylglucosamine => Acetate + UDP-3-O-(beta-hydroxymyristoyl)-D-glucosamine in the cytosol. UDP-3-O-acetylglucosamine deacetylase (EC 3.5.1.-), no gene assigned.

Subsystem: Lipopolysaccharide biosynthesis